Organism: Eragrostis curvula
Source: MapMan bin assignment (PLAZA 5.0)

Genes assigned to this bin (2):
- EJB05_38772
- EJB05_38773

MapMan bin: RNA biosynthesis > organelle machinery > RNA polymerase activities > plastid-encoded RNA polymerase (PEP) complex > regulatory co-factor components > component TAC5
Identifier: 15.6.1.2.3.1
Parent bin: RNA biosynthesis > organelle machinery > RNA polymerase activities > plastid-encoded RNA polymerase (PEP) complex > regulatory co-factor components
